Cytoskeleton organisation > microtubular network > microtubule dynamics > cortical microtubule organisation > Exocyst complex recruiting factor (VETH)
Oryza alta, MapMan bin assignment (PLAZA 5.0)

Identifier: 20.1.5.4.1
Parent bin: Cytoskeleton organisation > microtubular network > microtubule dynamics > cortical microtubule organisation

Genes assigned to this bin (6):
GWHGAZTO010646, GWHGAZTO013868, GWHGAZTO044072, GWHGAZTO062820, GWHGAZTO065777, GWHGAZTO091589
